Urea cycle in Phlebiopsis gigantea 11061_1 CR5-6

Class: Nitrogen metabolism. Proteins placed by automatic annotation (unreviewed entries).

Sub-pathway: L-ornithine and urea from L-arginine
Step 1 of 1: arginase (EC 3.5.3.1). Genes: PHLGIDRAFT_113806 (A0A0C3S7C6)
  L-arginine + H2O = urea + L-ornithine [RHEA:20569]
